One subsystem of EMBL GEMs Pimelobacter simplex VKM Ac 2033D, a genome-scale metabolic model of Pimelobacter simplex VKM Ac 2033D: 3 reactions and 3 genes.
The model file names no subsystems; reactions are grouped by the subsystem or pathway that their identifiers have in BiGG, VMH, KEGG or MetaCyc, so a group may be only a fragment of its pathway.

1. Adenylate kinase (Inorganic triphosphate), EC 2.7.4.3
   AMP + Inorganic triphosphate <-> ADP + Diphosphate  (cytosol)
   Genes: WP_038681103.1

2. CTP synthase  NH3, EC 6.3.4.2
   ATP + Ammonium + UTP -> ADP + CTP + 2 H+ + Phosphate  (cytosol)
   Genes: pyrG

3. 5-Methylcytosine aminohydrolase, EC 3.5.4.1
   H+ + H2O + 5-Methylcytosine <-> Ammonium + Thymine  (cytosol)
   Genes: KR76_RS24730

Genes: WP_038681103.1, pyrG, KR76_RS24730

Subsystem: Nucleotide Metabolism